# ABC transporters - Acaryochloris marina
KEGG pathway amr02010
Organism: Acaryochloris marina (Prokaryotes > Bacteria > Cyanobacteriota > Acaryochloris)
Derived from the reference map by orthology, which does not show that the pathway is active here.
Class: Environmental Information Processing > Membrane transport

The ATP-binding cassette (ABC) transporters form one of the largest known protein families, and are widespread in bacteria, archaea, and eukaryotes. They couple ATP hydrolysis to active transport of a wide variety of substrates such as ions, sugars, lipids, sterols, peptides, proteins, and drugs. The structure of a prokaryotic ABC transporter usually consists of three components; typically two integral membrane proteins each having six transmembrane segments, two peripheral proteins that bind and hydrolyze ATP, and a periplasmic (or lipoprotein) substrate-binding protein. Many of the genes for the three components form operons as in fact observed in many bacterial and archaeal genomes. On the other hand, in a typical eukaryotic ABC transporter, the membrane spanning protein and the ATP-binding protein are fused, forming a multi-domain protein with the membrane-spanning domain (MSD) and the nucleotide-binding domain (NBD).

[Interactions and regulation (reference wiring, genes placed by orthology)]
  Key: -> activation, -| inhibition, => induced expression, =| repressed expression, --- binding, -+- dissociation, ..> indirect effect, -/- lost interaction, ... state change.
  Orthophosphate is linked to the complex of pstB + pstA + pstC + sphX group (sphX, AM1_3491 [pstS], AM1_4592 [pstS], AM1_0359 [pstS]) (relation type not given)
  Nitrate/Nitrite/Cyanate is linked to the complex of nrtC + nrtB + nrtA (relation type not given)
  Orthophosphoric monoester is linked to the complex of phnC + AM1_3975 [phnE] + AM1_3719 [phnD] (relation type not given)
  Fe3+ is linked to the complex of AM1_3160 [afuC] + AM1_2180 [afuB] + idiA (relation type not given)
  Molybdate is linked to the complex of AM1_0772 [modC] + modA (relation type not given)
  L-Amino acid is linked to the complex of AM1_1016 [aapP] + AM1_1015 [aapM] + AM1_1014 [aapQ] + AM1_5624 [aapJ] (relation type not given)
  Lipopolysaccharide is linked to the complex of AM1_4028 [lptB] + AM1_4027 [lptG]/AM1_4043 [lptG] (relation type not given)
  Maltose/Maltodextrin is linked to AM1_1478 [msmX]/AM1_5369 [msmX] (relation type not given)
  Betaine/Choline/L-Proline is linked to the complex of opuCA + AM1_0666 [opuBD]/AM1_1844 [opuBD] + AM1_3661 [opuC] (relation type not given)
  Galactose oligosaccharide/Cyclomaltodextrin/Maltodextrin is linked to AM1_1478 [msmX]/AM1_5369 [msmX] (relation type not given)
  Melibiose/Raffinose/Isomaltotriose is linked to AM1_1478 [msmX]/AM1_5369 [msmX] (relation type not given)
  Mannitol/D-Sorbitol is linked to AM1_1478 [msmX]/AM1_5369 [msmX] (relation type not given)
  Glycine/L-Alanine/L-Glutamine is linked to the complex of AM1_1364 [natE] + AM1_4270 [natA] + AM1_5414 [natD] + AM1_4271 [natC] + AM1_6361 [natB]/AM1_4325 [natB] (relation type not given)
  Urea is linked to the complex of AM1_0860 [urtE]/AM1_5988 [urtE] + AM1_0861 [urtD]/AM1_5989 [urtD] + AM1_0862 [urtC]/AM1_5990 [urtC] + AM1_0863 [urtB]/AM1_5991 [urtB] + AM1_0864 [urtA]/AM1_5992 [urtA] (relation type not given)
  Sucrose/Maltose/alpha,alpha-Trehalose is linked to AM1_1478 [msmX]/AM1_5369 [msmX] (relation type not given)
  alpha,alpha-Trehalose/Maltose is linked to the complex of AM1_2961 [thuG] + AM1_2960 [thuF] + AM1_4693 [thuE]/AM1_2958 [thuE] (relation type not given)
  Cellobiose is linked to AM1_1478 [msmX]/AM1_5369 [msmX] (relation type not given)
  Chitobiose is linked to the complex of AM1_4417 [chiG] + AM1_5190 [chiF] + AM1_1738 [chiE] (relation type not given)
  alpha-1,5-L-Arabinobiose/alpha-1,5-L-Arabinotriose/alpha-1,5-L-Arabinotetraose is linked to AM1_1478 [msmX]/AM1_5369 [msmX] (relation type not given)
  Chitobiose is linked to AM1_1478 [msmX]/AM1_5369 [msmX] (relation type not given)
  Phospholipid is linked to the complex of AM1_2318 [mlaF] + AM1_4236 [mlaE] + AM1_2317 [mlaD] (relation type not given)
  D-Glucose/D-Mannose is linked to AM1_1478 [msmX]/AM1_5369 [msmX] (relation type not given)
  Zinc cation is linked to the complex of AM1_3073 [znuC] + AM1_3074 [znuB] + AM1_3072 [znuA] (relation type not given)
  Biotin is linked to AM1_3653 [bioY] (relation type not given)
  Biotin is linked to the complex of AM1_5362 [ecfT] + AM1_1886 [ecfA1] + AM1_3653 [bioY] + AM1_0809 [ecfA2] (relation type not given)

[Genes]
  nrtA (AM1_5168): nitrate ABC transporter, periplasmic substrate-binding protein putative [K15576]
  nrtB (AM1_5167): nitrate ABC transporter, permease protein [K15577]
  nrtC (AM1_5166): nitrate ABC transporter, ATP-binding protein [K15578; EC 7.3.2.4]
  modA (AM1_0773): molybdate ABC transporter, periplasmic molybdate-binding protein [K02020]
  AM1_0772: molybdate ABC transporter, permease protein, putative [K02017, K02018; EC 7.3.2.5]
  idiA (AM1_0071): iron deficiency induced protein A [K02012]
  AM1_2180: ferric iron uptake ABC transporter (FeT) family, permease protein, putative [K02011]
  AM1_3160: ABC transporter, ATP-binding protein [K02010; EC 7.2.2.7]
  AM1_3661: glycine/betaine ABC transporter, periplasmic component, putative [K05845]
  AM1_0666: binding-protein-dependent inner membrane transport system, putative [K05846]
  AM1_1844: ABC transporter [K05846]
  opuCA (AM1_0658): glycine betaine/carnitine/choline transport ATP-binding protein opuCA, putative [K05847; EC 7.6.2.9]
  AM1_1478: sugar ABC transporter, ATP-binding protein [K10112; EC 7.5.2.-]
  AM1_5369: sugar ABC transporter, ATP-binding protein, putative [K10112; EC 7.5.2.-]
  AM1_4693: sugar ABC transporter, sugar-binding protein, putative [K10236]
  AM1_2958: sugar ABC transporter, solute-binding protein, putative [K10236]
  AM1_2960: sugar ABC transporter, permease protein [K10237]
  AM1_2961: sugar ABC transporter, permease protein [K10238]
  AM1_1738: sugar ABC transporter, periplasmic sugar-binding protein, putative [K17244]
  AM1_5190: sugar ABC transporter, permease protein, putative [K17245]
  AM1_4417: sugar ABC transporter, permease protein, putative [K17246]
  AM1_2317: conserved hypothetical protein [K02067]
  AM1_4236: conserved hypothetical protein [K02066]
  AM1_2318: ABC transporter, ATP-binding protein [K02065]
  sphX (AM1_0168): phosphate ABC transporter, periplasmic phosphate-binding protein [K02040]
  sphX (AM1_0177): phosphate ABC transporter, periplasmic phosphate-binding protein [K02040]
  AM1_3491: phosphate ABC transporter, phosphate-binding protein, putative [K02040]
  AM1_4592: phosphate ABC transporter periplasmic phosphate-binding protein [K02040]
  AM1_0359: phosphate ABC transporter, periplasmic phosphate-binding protein [K02040]
  pstC (AM1_0176): phosphate ABC transporter, permease protein PstC [K02037]
  pstC (AM1_3490): phosphate ABC transporter, permease protein PstC [K02037]
  pstA (AM1_0175): phosphate ABC transporter, permease protein PstA [K02038]
  pstA (AM1_3489): phosphate ABC transporter, permease protein PstA [K02038]
  pstB (AM1_0174): phosphate ABC transporter, ATP-binding protein [K02036; EC 7.3.2.1]
  pstB (AM1_3488): phosphate import ATP-binding protein PstB [K02036; EC 7.3.2.1]
  AM1_3719: phosphonate-binding ABC transporter, periplasmic phosphonate-binding protein [K02044]
  AM1_3975: phosphonate ABC transporter, permease protein, putative [K02042]
  phnC (AM1_3720): phosphonate ABC transporter, ATP-binding protein PhnC [K02041; EC 7.3.2.2]
  AM1_5624: lysine-arginine-ornithine-binding periplasmic protein, putative [K09969]
  AM1_1014: polar amino acid ABC transporter, permease protein, putative [K09970]
  AM1_1015: polar amino acid ABC transporter, permease protein [K09971]
  AM1_1016: polar amino acid ABC transporter, ATP-binding protein [K09972; EC 7.4.2.1]
  AM1_6361: amino acid ABC transporter, periplasmic amino acid-binding protein [K11954]
  AM1_4325: amino acid ABC transporter, amino acid-binding protein [K11954]
  AM1_4271: branched-chain amino acid ABC transporter permease protein [K11955]
  AM1_5414: branched-chain amino acid ABC transporter, permease protein [K11956]
  AM1_4270: branched-chain amino acid ABC transporter ATP-binding protein [K11957]
  AM1_1364: branched-chain amino acid ABC transporter, ATP-binding protein [K11958]
  AM1_0864: urea/branched-chain amino acid ABC transporter, substrate-binding protein, putative [K11959]
  AM1_5992: ABC transporter, periplasmic solute-binding protein, putative [K11959]
  AM1_0863: urea/branched-chain amino acid ABC transporter, permease protein, putative [K11960]
  AM1_5991: branched-chain amino acid ABC transporter, permease protein [K11960]
  AM1_0862: urea/branched-chain amino acid ABC transporter, permease protein, putative [K11961]
  AM1_5990: branched chain amino acid ABC transporter, permease protein [K11961]
  AM1_0861: urea/branched-chain amino acid ABC transporter, ATP-binding protein [K11962]
  AM1_5989: branched chain amino acid ABC transporter, ATP-binding subunit, putative [K11962]
  AM1_0860: urea/branched-chain amino acid ABC transporter, ATP-binding protein [K11963]
  AM1_5988: branched chain amino acid ABC transporter, ATP-binding protein, putative [K11963]
  AM1_3072: zinc ABC transporter, periplasmic zinc-binding protein, putative [K09815]
  AM1_3074: zinc ABC transporter, permease protein [K09816]
  AM1_3073: zinc ABC transporter, ATP-binding protein, putative [K09817; EC 7.2.2.20]
  AM1_3653: BioY family protein [K03523]
  AM1_5362: cobalt transport protein, putative [K16785]
  AM1_1886: ABC transporter, ATP-binding protein [K16786; EC 7.-.-.-]
  AM1_0809: ABC transporter, ATP-binding protein [K16787; EC 7.-.-.-]
  AM1_4027: permease YjgP/YjgQ, putative [K11720]
  AM1_4043: membrane protein, YjgP/YjgQ family, putative [K11720]
  AM1_4028: hydrophobic amino acid uptake transporter, putative [K06861; EC 7.5.2.5]
  AM1_1850: permease, putative [K09811]
  AM1_1849: cell division ATP-binding protein, putative [K09812]
  AM1_A0172: iron ABC transporter, ATP-binding protein, putative [K14698; EC 7.-.-.-]
  AM1_A0173: ABC transporter, transmembrane region [K14699; EC 7.-.-.-]
  AM1_5720: ABC transporter, permease protein [K11085; EC 7.5.2.6]
  AM1_4391: ABC transporter, transmembrane region [K18889]
  AM1_5120: ABC transporter, transmembrane region protein [K18890]
  AM1_A0282: toxin secretion ABC transporter ATP-binding protein, putative [K11004]
  AM1_4009: ABC transporter [K11004]
  AM1_3182: Type I secretion system ABC transporter, ATPase protein [K11004]
  AM1_4823: cyclic peptide ABC transporter, ATP-binding protein [K06160]
  AM1_5943: ABC transporter, ATP-binding protein [K02471]
